Peroxisome - Pasteurella dagmatis
KEGG pathway pdag04146
Organism: Pasteurella dagmatis (Prokaryotes > Bacteria > other Gammaproteobacteria > Pasteurella)
Projected from a reference pathway through KEGG orthologs, so not all of it need apply to this organism.
Class: Cellular Processes > Transport and catabolism

[Genes]
fadD (4362423_00697): long-chain-fatty-acid--CoA ligase [K01897; EC 6.2.1.3]
4362423_01276: putative long-chain-fatty-acid--CoA ligase [K01897; EC 6.2.1.3]
nudC (4362423_01498): NADH pyrophosphatase [K03426; EC 3.6.1.22]
icd (4362423_01687): isocitrate dehydrogenase [K00031; EC 1.1.1.42]
katA (4362423_01334): catalase [K03781; EC 1.11.1.6]
sodC (4362423_00111): superoxide dismutase [K04565; EC 1.15.1.1]
sodA (4362423_01371): Mn superoxide dismutase [K04564; EC 1.15.1.1]
